A KEGG organism pathway
Organism: Paenibacillus crassostreae (Prokaryotes > Bacteria > Bacilli > Paenibacillus)
Genes are placed on KEGG's reference pathway by orthology. The organism may not use every step.
Only part of this genome's gene assignments is listed here.

Reactions
  trans,trans-Farnesyl diphosphate => Presqualene diphosphate. 2 trans,trans-Farnesyl diphosphate <=> Diphosphate + Presqualene diphosphate (R00702, EC 2.5.1.21). Catalysed by farnesyl-diphosphate farnesyltransferase: LPB68_09590.
  Presqualene diphosphate => Squalene. Presqualene diphosphate + NADPH + H+ <=> Diphosphate + Squalene + NADP+ (R02872, EC 2.5.1.21). Catalysed by farnesyl-diphosphate farnesyltransferase: LPB68_09590.

This pathway is Steroid biosynthesis - Paenibacillus crassostreae.
KEGG pathway pcx00100
Class: Metabolism > Lipid metabolism
